Organism: Coffea canephora
Source: MapMan bin assignment (PLAZA 5.0)

Genes assigned to this bin (1):
- Cc09_g08410

MapMan bin: Redox homeostasis > glutathione-based redox regulation > glutathione degradation > oxoprolinase
Identifier: 10.3.2.2
Parent bin: Redox homeostasis > glutathione-based redox regulation > glutathione degradation
